MapMan bin: Cell cycle organisation > mitosis and meiosis > meiotic recombination > meiotic crossover > class II interference-insensitive crossover pathway > MUS81-independent pathway > crosslink repair helicase (HRQ1)
Species: Avicennia marina
Database: MapMan bin assignment (PLAZA 5.0)
Identifier: 13.3.5.5.2.2.3
Parent bin: Cell cycle organisation > mitosis and meiosis > meiotic recombination > meiotic crossover > class II interference-insensitive crossover pathway > MUS81-independent pathway

Genes assigned to this bin (1):
- MSTRG.22948
